Organism: Falsirhodobacter algicola. Proteins placed by automatic annotation (unreviewed entries).

Member: molybdopterin synthase (EC 2.8.1.12). Genes: GR316_08375 (A0A8J8SL98)
  2 [molybdopterin-synthase sulfur-carrier protein]-C-terminal-Gly-aminoethanethioate + cyclic pyranopterin phosphate + H2O = molybdopterin + 2 [molybdopterin-synthase sulfur-carrier protein]-C-terminal Gly-Gly + 2 H(+) [RHEA:26333]
Member: molybdopterin molybdotransferase (EC 2.10.1.1). Genes: GR316_02260 (A0A8J8MRJ0)
  adenylyl-molybdopterin + molybdate = Mo-molybdopterin + AMP + H(+) [RHEA:35047]
Member: GTP 3',8-cyclase (EC 4.1.99.22). Genes: moaA (GR316_05375, A0A8J8SKU3)
  GTP + AH2 + S-adenosyl-L-methionine = (8S)-3',8-cyclo-7,8-dihydroguanosine 5'-triphosphate + 5'-deoxyadenosine + L-methionine + A + H(+) [RHEA:49576]
Member: cyclic pyranopterin monophosphate synthase (EC 4.6.1.17). Genes: moaC (GR316_02265, A0A8J8SJU8)
  (8S)-3',8-cyclo-7,8-dihydroguanosine 5'-triphosphate = cyclic pyranopterin phosphate + diphosphate [RHEA:49580]
Other members. Genes: GR316_10420 (A0A8J8SLR4)

Pathway: molybdopterin biosynthesis (cofactor biosynthesis) in Falsirhodobacter algicola.
